Organism: Flavobacterium macacae. Proteins placed by automatic annotation (unreviewed entries).

Sub-pathway: (R)-pantoate from 3-methyl-2-oxobutanoate
Step 1 of 2: 3-methyl-2-oxobutanoate hydroxymethyltransferase (EC 2.1.2.11). Genes: panB (EG849_14155, A0A3P3W294)
  (6R)-5,10-methylene-5,6,7,8-tetrahydrofolate + 3-methyl-2-oxobutanoate + H2O = 2-dehydropantoate + (6S)-5,6,7,8-tetrahydrofolate [RHEA:11824]

Sub-pathway: beta-alanine from L-aspartate
Step 1 of 1: aspartate 1-decarboxylase (EC 4.1.1.11). Genes: panD (EG849_00270, A0A3P3WFL2)
  L-aspartate + H(+) = beta-alanine + CO2 [RHEA:19497]

Sub-pathway: (R)-pantothenate from (R)-pantoate and beta-alanine
Step 1 of 1: pantoate--beta-alanine ligase (AMP-forming) (EC 6.3.2.1). Genes: panC (EG849_00265, A0A3P3WFR0)
  (R)-pantoate + beta-alanine + ATP = (R)-pantothenate + AMP + diphosphate + H(+) [RHEA:10912]

Pathway: (R)-pantothenate biosynthesis (cofactor biosynthesis) in Flavobacterium macacae.
